Pathway: Naphthalene degradation - Methanothrix thermoacetophila
KEGG pathway mtp00626
Organism: Methanothrix thermoacetophila (Prokaryotes > Archaea > Methanobacteriota > Methanothrix)
Projected from a reference pathway through KEGG orthologs, so not all of it need apply to this organism.
Class: Metabolism > Xenobiotics biodegradation and metabolism

[Reactions]
* 1-Hydroxymethylnaphthalene => 1-Naphthaldehyde. 1-Hydroxymethylnaphthalene + NAD+ <=> 1-Naphthaldehyde + NADH + H+ (R06917, EC 1.1.1.1). Catalysed by alcohol dehydrogenase, propanol-preferring: Mthe_0778.
* (2-Naphthyl)methanol => 2-Naphthaldehyde. (2-Naphthyl)methanol + NAD+ <=> 2-Naphthaldehyde + NADH + H+ (R06927, EC 1.1.1.1). Catalysed by alcohol dehydrogenase, propanol-preferring: Mthe_0778.
